AGORA2 Corynebacterium coyleae UMB0147 16933 8 1 1: Sulfur metabolism
Organism: Corynebacterium coyleae UMB0147 16933 8 1 1
4 reactions and 5 genes.

1. Sulfite reductase (ferredoxin), EC 1.8.7.1
   3 Oxidized ferredoxin + 3 H2O + Hydrogen sulfide <-> 3 Reduced ferredoxin + 2 H+ + Sulfite  (cytosol)
   Genes: CYJ45_RS09200

2. Sulfate adenyltransferase, EC 2.7.7.4
   ATP + GTP + H2O + sulfate -> 5-adenylyl sulfate(2-) + GDP + phosphate + Diphosphate  (cytosol)
   Genes: CYJ45_RS09180 and CYJ45_RS09185

3. AMP,sulfite:thioredoxin-disulfide oxidoreductase(adenosine-5-phosphosulfate-forming), EC 1.8.4.10
   H2O + Phosphoadenosine phosphosulfate + Reduced thioredoxin -> AMP + 2 H+ + phosphate + Sulfite + Oxidized thioredoxin  (cytosol)
   Genes: CYJ45_RS09190 and CYJ45_RS09190

4. Thioredoxin reductase (EC 1.8.1.9)
   H+ + NADPH + Oxidized thioredoxin <-> NADP+ + Reduced thioredoxin  (cytosol)
   Genes: CYJ45_RS07225

Genes: CYJ45_RS09200, CYJ45_RS09190, CYJ45_RS09180, CYJ45_RS09185, CYJ45_RS07225